Pathway: Citrate cycle (TCA cycle) - Corynebacterium singulare
KEGG pathway csx00020
Organism: Corynebacterium singulare (Prokaryotes > Bacteria > Actinomycetota > Corynebacterium)
Derived from the reference map by orthology, which does not show that the pathway is active here.
Class: Metabolism > Carbohydrate metabolism

The citrate cycle (TCA cycle, Krebs cycle) is an important aerobic pathway for the final steps of the oxidation of carbohydrates and fatty acids. The cycle starts with acetyl-CoA, the activated form of acetate, derived from glycolysis and pyruvate oxidation for carbohydrates and from beta oxidation of fatty acids. The two-carbon acetyl group in acetyl-CoA is transferred to the four-carbon compound of oxaloacetate to form the six-carbon compound of citrate. In a series of reactions two carbons in citrate are oxidized to CO2 and the reaction pathway supplies NADH for use in the oxidative phosphorylation and other metabolic processes. The pathway also supplies important precursor metabolites including 2-oxoglutarate. At the end of the cycle the remaining four-carbon part is transformed back to oxaloacetate. According to the genome sequence data, many organisms seem to lack genes for the full cycle, but contain genes for specific segments.

Citrate cycle (TCA cycle, Krebs cycle) (module M00009, complete in this genome)
1. Acetyl-CoA + Oxaloacetate <=> Citrate. Citrate + CoA <=> Acetyl-CoA + H2O + Oxaloacetate (R00351, EC 2.3.3.1, 2.3.3.5). Catalysed by citrate synthase: gltA (CSING_04320); 2-methylcitrate synthase: prpC2 (CSING_03020).
2. Citrate <=> Isocitrate. Citrate <=> cis-Aconitate + H2O (R01325, EC 4.2.1.3). Catalysed by aconitate hydratase: acn (CSING_06810). Then: Isocitrate <=> cis-Aconitate + H2O (R01900, EC 4.2.1.3). Catalysed by aconitate hydratase: acn. Alternatively: Citrate <=> Isocitrate (R01324, EC 4.2.1.3). Catalysed by aconitate hydratase: acn.
3. Isocitrate => 2-Oxoglutarate. Isocitrate + NADP+ <=> Oxalosuccinate + NADPH + H+ (R01899, EC 1.1.1.42). Catalysed by isocitrate dehydrogenase: icd (CSING_02930). Then: Oxalosuccinate <=> 2-Oxoglutarate + CO2 (R00268, EC 1.1.1.42). Catalysed by isocitrate dehydrogenase: icd. Alternatively: Isocitrate + NADP+ <=> 2-Oxoglutarate + CO2 + NADPH + H+ (R00267, EC 1.1.1.42). Catalysed by isocitrate dehydrogenase: icd.
4. 2-Oxoglutarate + Enzyme N6-(lipoyl)lysine => [Dihydrolipoyllysine-residue succinyltransferase] S-succinyldihydrolipoyllysine. 2-Oxoglutarate + Thiamin diphosphate <=> 3-Carboxy-1-hydroxypropyl-ThPP + CO2 (R00621, EC 1.2.4.2). Catalysed by multifunctional 2-oxoglutarate metabolism enzyme: odhA (CSING_05545). Then: 3-Carboxy-1-hydroxypropyl-ThPP + Enzyme N6-(lipoyl)lysine <=> [Dihydrolipoyllysine-residue succinyltransferase] S-succinyldihydrolipoyllysine + Thiamin diphosphate (R03316, EC 1.2.4.2). Catalysed by multifunctional 2-oxoglutarate metabolism enzyme: odhA. Alternatively: 2-Oxoglutarate + Enzyme N6-(lipoyl)lysine <=> [Dihydrolipoyllysine-residue succinyltransferase] S-succinyldihydrolipoyllysine + CO2 (R01700, EC 1.2.4.2). Catalysed by multifunctional 2-oxoglutarate metabolism enzyme: odhA.
5. [Dihydrolipoyllysine-residue succinyltransferase] S-succinyldihydrolipoyllysine <=> Succinyl-CoA + Enzyme N6-(dihydrolipoyl)lysine. Succinyl-CoA + Enzyme N6-(dihydrolipoyl)lysine <=> CoA + [Dihydrolipoyllysine-residue succinyltransferase] S-succinyldihydrolipoyllysine (R02570, EC 2.3.1.61). Catalysed by multifunctional 2-oxoglutarate metabolism enzyme: odhA.
6. Enzyme N6-(dihydrolipoyl)lysine <=> Enzyme N6-(lipoyl)lysine. Enzyme N6-(dihydrolipoyl)lysine + NAD+ <=> Enzyme N6-(lipoyl)lysine + NADH + H+ (R07618, EC 1.8.1.4). Catalysed by dihydrolipoyl dehydrogenase: lpd (CSING_01495).
7. Succinyl-CoA <=> Succinate. Succinyl-CoA + Acetate <=> Acetyl-CoA + Succinate (R10343, EC 2.8.3.18). Catalysed by succinyl-CoA:acetate CoA-transferase: cat1 (CSING_11110).
8. Succinate <=> Fumarate. Quinone + Succinate <=> Hydroquinone + Fumarate (R02164, EC 1.3.5.1). Catalysed by succinate dehydrogenase flavoprotein subunit: sdhA (CSING_01510); succinate dehydrogenase iron-sulfur subunit: CSING_01515; succinate dehydrogenase cytochrome b subunit: sdhC (CSING_01505).
9. Fumarate <=> (S)-Malate. (S)-Malate <=> Fumarate + H2O (R01082, EC 4.2.1.2). Catalysed by fumarate hydratase, class II: fumC (CSING_05165).
10. (S)-Malate => Oxaloacetate. (S)-Malate + NAD+ <=> Oxaloacetate + NADH + H+ (R00342, EC 1.1.1.37). Catalysed by malate dehydrogenase: mdh (CSING_10430). Alternatively: (S)-Malate + Quinone <=> Oxaloacetate + Hydroquinone (R00361, EC 1.1.5.4). Catalysed by malate dehydrogenase (quinone): mqo (CSING_08400).

Pyruvate oxidation, pyruvate => acetyl-CoA (module M00307, complete in this genome)
1. Pyruvate + Thiamin diphosphate => 2-(alpha-Hydroxyethyl)thiamine diphosphate. Pyruvate + Thiamin diphosphate <=> 2-(alpha-Hydroxyethyl)thiamine diphosphate + CO2 (R00014, EC 1.2.4.1). Catalysed by pyruvate dehydrogenase E1 component: aceE (CSING_09625).
2. 2-(alpha-Hydroxyethyl)thiamine diphosphate + Enzyme N6-(lipoyl)lysine <=> [Dihydrolipoyllysine-residue acetyltransferase] S-acetyldihydrolipoyllysine + Thiamin diphosphate (R03270, EC 1.2.4.1). Catalysed by pyruvate dehydrogenase E1 component: aceE.
3. [Dihydrolipoyllysine-residue acetyltransferase] S-acetyldihydrolipoyllysine <=> Acetyl-CoA + Enzyme N6-(dihydrolipoyl)lysine. Acetyl-CoA + Enzyme N6-(dihydrolipoyl)lysine <=> CoA + [Dihydrolipoyllysine-residue acetyltransferase] S-acetyldihydrolipoyllysine (R02569, EC 2.3.1.12). Catalysed by pyruvate dehydrogenase E2 component (dihydrolipoyllysine-residue acetyltransferase): sucB (CSING_09280).
* Alternative to steps 1-3: Pyruvate => Acetyl-CoA. Pyruvate + CoA + NAD+ <=> Acetyl-CoA + CO2 + NADH + H+ (R00209, EC 1.2.1.104). Catalysed by pyruvate dehydrogenase E1 component: aceE; dihydrolipoyl dehydrogenase: lpd; pyruvate dehydrogenase E2 component (dihydrolipoyllysine-residue acetyltransferase): sucB.
4. Enzyme N6-(dihydrolipoyl)lysine <=> Enzyme N6-(lipoyl)lysine. Reaction R07618 (lpd), as in step 6 of module M00009.

Further reactions
* Oxaloacetate => Phosphoenolpyruvate. GTP + Oxaloacetate <=> GDP + Phosphoenolpyruvate + CO2 (R00431, EC 4.1.1.32). Catalysed by phosphoenolpyruvate carboxykinase (GTP): pckG (CSING_12280).
* Oxaloacetate => Phosphoenolpyruvate. ITP + Oxaloacetate <=> IDP + Phosphoenolpyruvate + CO2 (R00726, EC 4.1.1.32). Catalysed by phosphoenolpyruvate carboxykinase (GTP): pckG.
* Pyruvate => Oxaloacetate. ATP + Pyruvate + HCO3- <=> ADP + Orthophosphate + Oxaloacetate (R00344, EC 6.4.1.1). Catalysed by pyruvate carboxylase: pyc-1 (CSING_03025).

Compounds on the reference map, across all species
Pyruvate; Acetyl-CoA; 2-Oxoglutarate; Oxaloacetate; Succinate; Thiamin diphosphate; Phosphoenolpyruvate; Succinyl-CoA; Fumarate; (S)-Malate; Citrate; Isocitrate; cis-Aconitate; 2-(alpha-Hydroxyethyl)thiamine diphosphate; Oxalosuccinate; 3-Carboxy-1-hydroxypropyl-ThPP; Enzyme N6-(lipoyl)lysine; Enzyme N6-(dihydrolipoyl)lysine; [Dihydrolipoyllysine-residue succinyltransferase] S-succinyldihydrolipoyllysine; [Dihydrolipoyllysine-residue acetyltransferase] S-acetyldihydrolipoyllysine

Modules complete in this genome
* Citrate cycle, first carbon oxidation, oxaloacetate => 2-oxoglutarate (M00010)
* Citrate cycle, second carbon oxidation, 2-oxoglutarate => oxaloacetate (M00011)
* Gluconeogenesis, oxaloacetate => fructose-6P (M00003)
* Citrate cycle (TCA cycle, Krebs cycle) (M00009)
* Pyruvate oxidation, pyruvate => acetyl-CoA (M00307)
* Methylcitrate cycle (M00982)

Related pathways
* Glycolysis / Gluconeogenesis; Fatty acid biosynthesis; Fatty acid degradation; Oxidative phosphorylation; Arginine biosynthesis; Alanine, aspartate and glutamate metabolism; Valine, leucine and isoleucine degradation; Tyrosine metabolism; D-Amino acid metabolism; Glyoxylate and dicarboxylate metabolism
